EMBL GEMs Clostridium thermobutyricum DSM 4928: Cell Envelope Biosynthesis
Organism: Clostridium thermobutyricum DSM 4928
103 reactions and 35 genes.
The model file names no subsystems; reactions are grouped by the subsystem or pathway that their identifiers have in BiGG, VMH, KEGG or MetaCyc, so a group may be only a fragment of its pathway.

- Acetoacetyl-ACP + H+ + NADPH ⇌ (3R)-3-Hydroxyacyl-[acyl-carrier protein] + NADP+ in the cytosol. 3-oxoacyl-[acyl-carrier-protein] reductase (n-C4:0) (EC 1.1.1.100), encoded by WP_002597351.1 or WP_080022796.1 or WP_080023723.1.
- (3R)-3-Hydroxyacyl-[acyl-carrier protein] → But-2-enoyl-[acyl-carrier protein] + H2O in the cytosol. 3-hydroxyacyl-[acyl-carrier-protein] dehydratase (n-C4:0) (EC 4.2.1.58), encoded by WP_080022525.1.
- But-2-enoyl-[acyl-carrier protein] + H+ + NADH → Butyryl-ACP (n-C4:0ACP) + NAD+ in the cytosol. Enoyl-[acyl-carrier-protein] reductase (NADH) (n-C4:0) (EC 2.3.1.-), encoded by WP_080022521.1.
- Butyryl-ACP (n-C4:0ACP) + H+ + Malonyl-[acyl-carrier protein] → 3-Oxohexanoyl-[acyl-carrier protein] + Acyl carrier protein + CO2 in the cytosol. 3-oxoacyl-[acyl-carrier-protein] synthase (n-C6:0) (EC 2.3.1.86), encoded by WP_080022523.1.
- 3-Oxohexanoyl-[acyl-carrier protein] + H+ + NADPH ⇌ (R)-3-Hydroxyhexanoyl-[acyl-carrier protein] + NADP+ in the cytosol. 3-oxoacyl-[acyl-carrier-protein] reductase (n-C6:0) (EC 2.3.1.86), encoded by WP_002597351.1 or WP_080022796.1 or WP_080023723.1.
- (R)-3-Hydroxyhexanoyl-[acyl-carrier protein] → H2O + Trans-Hex-2-enoyl-[acyl-carrier protein] in the cytosol. 3-hydroxyacyl-[acyl-carrier-protein] dehydratase (n-C6:0) (EC 4.2.1.59), encoded by WP_080022525.1.
- H+ + NADH + Trans-Hex-2-enoyl-[acyl-carrier protein] → Hexanoyl-ACP (n-C6:0ACP) + NAD+ in the cytosol. Enoyl-[acyl-carrier-protein] reductase (NADH) (n-C6:0) (EC 2.3.1.-), encoded by WP_080022521.1.
- H+ + Hexanoyl-ACP (n-C6:0ACP) + Malonyl-[acyl-carrier protein] → 3-Oxooctanoyl-[acyl-carrier protein] + Acyl carrier protein + CO2 in the cytosol. 3-oxoacyl-[acyl-carrier-protein] synthase (n-C8:0) (EC 2.3.1.86), encoded by WP_080022523.1.
- 3-Oxooctanoyl-[acyl-carrier protein] + H+ + NADPH ⇌ (R)-3-Hydroxyoctanoyl-[acyl-carrier protein] + NADP+ in the cytosol. 3-oxoacyl-[acyl-carrier-protein] reductase (n-C8:0) (EC 2.3.1.86), encoded by WP_002597351.1 or WP_080022796.1 or WP_080023723.1.
- (R)-3-Hydroxyoctanoyl-[acyl-carrier protein] → H2O + Trans-Oct-2-enoyl-[acyl-carrier protein] in the cytosol. 3-hydroxyacyl-[acyl-carrier-protein] dehydratase (n-C8:0) (EC 4.2.1.59), encoded by WP_080022525.1.
- H+ + NADH + Trans-Oct-2-enoyl-[acyl-carrier protein] → NAD+ + Octanoyl-ACP (n-C8:0ACP) in the cytosol. Enoyl-[acyl-carrier-protein] reductase (NADH) (n-C8:0) (EC 2.3.1.-), encoded by WP_080022521.1.
- H+ + Malonyl-[acyl-carrier protein] + Octanoyl-ACP (n-C8:0ACP) → 3-Oxodecanoyl-[acyl-carrier protein] + Acyl carrier protein + CO2 in the cytosol. 3-oxoacyl-[acyl-carrier-protein] synthase (n-C10:0) (EC 2.3.1.86), encoded by WP_080022523.1.
- 3-Oxodecanoyl-[acyl-carrier protein] + H+ + NADPH ⇌ (R)-3-Hydroxydecanoyl-[acyl-carrier protein] + NADP+ in the cytosol. 3-oxoacyl-[acyl-carrier-protein] reductase (n-C10:0) (EC 2.3.1.86), encoded by WP_002597351.1 or WP_080022796.1 or WP_080023723.1.
- (R)-3-Hydroxydecanoyl-[acyl-carrier protein] → H2O + Trans-Dec-2-enoyl-[acyl-carrier protein] in the cytosol. 3-hydroxyacyl-[acyl-carrier-protein] dehydratase (n-C10:0) (EC 4.2.1.59), encoded by WP_080022525.1.
- H+ + NADH + Trans-Dec-2-enoyl-[acyl-carrier protein] → Decanoyl-ACP (n-C10:0ACP) + NAD+ in the cytosol. Enoyl-[acyl-carrier-protein] reductase (NADH) (n-C10:0) (EC 2.3.1.-), encoded by WP_080022521.1.
- Decanoyl-ACP (n-C10:0ACP) + H+ + Malonyl-[acyl-carrier protein] → 3-Oxododecanoyl-[acyl-carrier protein] + Acyl carrier protein + CO2 in the cytosol. 3-oxoacyl-[acyl-carrier-protein] synthase (n-C12:0) (EC 2.3.1.86), encoded by WP_080022523.1.
- 3-Oxododecanoyl-[acyl-carrier protein] + H+ + NADPH ⇌ (R)-3-Hydroxydodecanoyl-[acyl-carrier protein] + NADP+ in the cytosol. 3-oxoacyl-[acyl-carrier-protein] reductase (n-C12:0) (EC 2.3.1.86), encoded by WP_002597351.1 or WP_080022796.1 or WP_080023723.1.
- (R)-3-Hydroxydodecanoyl-[acyl-carrier protein] → H2O + Trans-Dodec-2-enoyl-[acyl-carrier protein] in the cytosol. 3-hydroxyacyl-[acyl-carrier-protein] dehydratase (n-C12:0) (EC 4.2.1.59), encoded by WP_080022525.1.
- H+ + NADH + Trans-Dodec-2-enoyl-[acyl-carrier protein] → Dodecanoyl-ACP (n-C12:0ACP) + NAD+ in the cytosol. Enoyl-[acyl-carrier-protein] reductase (NADH) (n-C12:0) (EC 2.3.1.-), encoded by WP_080022521.1.
- Dodecanoyl-ACP (n-C12:0ACP) + H+ + Malonyl-[acyl-carrier protein] → 3-Oxotetradecanoyl-[acyl-carrier protein] + Acyl carrier protein + CO2 in the cytosol. 3-oxoacyl-[acyl-carrier-protein] synthase (n-C14:0) (EC 2.3.1.86), encoded by WP_080022523.1.
- 3-Oxotetradecanoyl-[acyl-carrier protein] + H+ + NADPH ⇌ (R)-3-Hydroxytetradecanoyl-[acyl-carrier protein] + NADP+ in the cytosol. 3-oxoacyl-[acyl-carrier-protein] reductase (n-C14:0) (EC 2.3.1.86), encoded by WP_002597351.1 or WP_080022796.1 or WP_080023723.1.
- (R)-3-Hydroxytetradecanoyl-[acyl-carrier protein] → H2O + Trans-Tetradec-2-enoyl-[acyl-carrier protein] in the cytosol. 3-hydroxyacyl-[acyl-carrier-protein] dehydratase (n-C14:0) (EC 4.2.1.59), encoded by WP_080022525.1.
- H+ + NADH + Trans-Tetradec-2-enoyl-[acyl-carrier protein] → Myristoyl-ACP (n-C14:0ACP) + NAD+ in the cytosol. Enoyl-[acyl-carrier-protein] reductase (NADH) (n-C14:0) (EC 2.3.1.-), encoded by WP_080022521.1.
- H+ + Malonyl-[acyl-carrier protein] + Myristoyl-ACP (n-C14:0ACP) → 3-Oxohexadecanoyl-[acyl-carrier protein] + Acyl carrier protein + CO2 in the cytosol. 3-oxoacyl-[acyl-carrier-protein] synthase (n-C16:0) (EC 2.3.1.86), encoded by WP_080022523.1.
- 3-Oxohexadecanoyl-[acyl-carrier protein] + H+ + NADPH ⇌ R-3-hydroxypalmitoyl-[acyl-carrier protein] + NADP+ in the cytosol. 3-oxoacyl-[acyl-carrier-protein] reductase (n-C16:0) (EC 2.3.1.86), encoded by WP_002597351.1 or WP_080022796.1 or WP_080023723.1.
- R-3-hydroxypalmitoyl-[acyl-carrier protein] → H2O + Trans-Hexadec-2-enoyl-[acyl-carrier protein] in the cytosol. 3-hydroxyacyl-[acyl-carrier-protein] dehydratase (n-C16:0) (EC 4.2.1.59), encoded by WP_080022525.1.
- H+ + NADH + Trans-Hexadec-2-enoyl-[acyl-carrier protein] → NAD+ + Palmitoyl-ACP (n-C16:0ACP) in the cytosol. Enoyl-[acyl-carrier-protein] reductase (NADH) (n-C16:0) (EC 1.3.1.9), encoded by WP_080022521.1.
- H+ + Malonyl-[acyl-carrier protein] + Palmitoyl-ACP (n-C16:0ACP) → 3-Oxooctadecanoyl-[acyl-carrier protein] + Acyl carrier protein + CO2 in the cytosol. 3-oxoacyl-[acyl-carrier-protein] synthase (n-C18:0) (EC 2.3.1.41), encoded by WP_080022523.1.
- 3-Oxooctadecanoyl-[acyl-carrier protein] + H+ + NADPH ⇌ (R)-3-Hydroxyoctadecanoyl-[acyl-carrier protein] + NADP+ in the cytosol. 3-oxoacyl-[acyl-carrier-protein] reductase (n-C18:0) (EC 1.1.1.100), encoded by WP_002597351.1 or WP_080022796.1 or WP_080023723.1.
- (R)-3-Hydroxyoctadecanoyl-[acyl-carrier protein] → H2O + Trans-octadec-2-enoyl-[acyl-carrier protein] in the cytosol. 3-hydroxyacyl-[acyl-carrier-protein] dehydratase (n-C18:0) (EC 4.2.1.61), encoded by WP_080022525.1.
- H+ + NADH + Trans-octadec-2-enoyl-[acyl-carrier protein] → NAD+ + Octadecanoyl-ACP (n-C18:0ACP) in the cytosol. Enoyl-[acyl-carrier-protein] reductase (NADH) (n-C18:0) (EC 1.3.1.9), encoded by WP_080022521.1.
- Acyl carrier protein + ATP + Tetradecanoate (n-C14:0) → AMP + Myristoyl-ACP (n-C14:0ACP) + Diphosphate in the cytosol. Acyl-[acyl-carrier-protein] synthetase (n-C14:0) (EC 6.2.1.20), no gene assigned.
- Acyl carrier protein + ATP + Hexadecanoate (n-C16:0) → AMP + Palmitoyl-ACP (n-C16:0ACP) + Diphosphate in the cytosol. Acyl-[acyl-carrier-protein] synthetase  (n-C16:0) (EC 6.2.1.20), no gene assigned.
- Acyl carrier protein + ATP + Hexadecenoate (n-C16:1) → AMP + Cis-hexadec-9-enoyl-[acyl-carrier protein] (n-C16:1) + Diphosphate in the cytosol. Acyl-[acyl-carrier-protein] synthetase  (n-C16:1), no gene assigned.
- H+ + Cis-hexadec-9-enoyl-[acyl-carrier protein] (n-C16:1) + Malonyl-[acyl-carrier protein] → 3-oxo-cis-vacc-11-enoyl-[acyl-carrier protein] + Acyl carrier protein + CO2 in the cytosol. 3-oxoacyl-[acyl-carrier-protein] synthase (n-C18:1) (EC 2.3.1.179), encoded by WP_080022523.1.
- 3-oxo-cis-vacc-11-enoyl-[acyl-carrier protein] + H+ + NADPH → (R)-3-hydroxy-cis-vacc-11-enoyl-[acyl-carrier protein] + NADP+ in the cytosol. 3-oxoacyl-[acyl-carrier-protein] reductase (n-C18:1) (EC 1.1.1.100), encoded by WP_002597351.1 or WP_080022796.1 or WP_080023723.1.
- (R)-3-hydroxy-cis-vacc-11-enoyl-[acyl-carrier protein] → H2O + Trans-3-cis-11-vacceoyl-[acyl-carrier protein] in the cytosol. 3-hydroxyacyl-[acyl-carrier-protein] dehydratase (n-C18:1) (EC 4.2.1.61), encoded by WP_080022525.1.
- H+ + NADH + Trans-3-cis-11-vacceoyl-[acyl-carrier protein] → NAD+ + Cis-octadec-11-enoyl-[acyl-carrier protein] (n-C18:1) in the cytosol. Enoyl-[acyl-carrier-protein] reductase (NADH) (n-C18:1) (EC 1.3.1.9), encoded by WP_080022521.1.
- Acyl carrier protein + ATP + Octadecenoate (n-C18:1) → AMP + Cis-octadec-11-enoyl-[acyl-carrier protein] (n-C18:1) + Diphosphate in the cytosol. Acyl-[acyl-carrier-protein] synthetase  (n-C18:1), no gene assigned.
- Acyl carrier protein + ATP + Octadecanoate (n-C18:0) → AMP + Octadecanoyl-ACP (n-C18:0ACP) + Diphosphate in the cytosol. Acyl-[acyl-carrier-protein] synthetase  (n-C18:0) (EC 6.2.1.20), no gene assigned.
- Acyl carrier protein + ATP + Dodecanoate (n-C12:0) → AMP + Dodecanoyl-ACP (n-C12:0ACP) + Diphosphate in the cytosol. Acyl-[acyl-carrier-protein] synthetase  (n-C12:0) (EC 6.2.1.), no gene assigned.
- Trans-Dec-2-enoyl-[acyl-carrier protein] ⇌ Cis-dec-3-enoyl-[acyl-carrier protein] (n-C10:1) in the cytosol. Trans-2-decenoyl-ACP isomerase, no gene assigned.
- Cis-dec-3-enoyl-[acyl-carrier protein] (n-C10:1) + H+ + Malonyl-[acyl-carrier protein] → 3-oxo-cis-dodec-5-enoyl-[acyl-carrier protein] + Acyl carrier protein + CO2 in the cytosol. 3-oxoacyl-[acyl-carrier-protein] synthase (n-C12:1) (EC 2.3.1.41), encoded by WP_080022523.1.
- 3-oxo-cis-dodec-5-enoyl-[acyl-carrier protein] + H+ + NADPH → (R)-3-hydroxy-cis-dodec-5-enoyl-[acyl-carrier protein] + NADP+ in the cytosol. 3-oxoacyl-[acyl-carrier-protein] reductase (n-C12:1) (EC 1.1.1.100), encoded by WP_002597351.1 or WP_080022796.1 or WP_080023723.1.
- (R)-3-hydroxy-cis-dodec-5-enoyl-[acyl-carrier protein] → H2O + Trans-3-cis-5-dodecenoyl-[acyl-carrier protein] in the cytosol. 3-hydroxyacyl-[acyl-carrier-protein] dehydratase (n-C12:1) (EC 4.2.1.61), encoded by WP_080022525.1.
- H+ + NADH + Trans-3-cis-5-dodecenoyl-[acyl-carrier protein] → Cis-dodec-5-enoyl-[acyl-carrier protein] (n-C12:1) + NAD+ in the cytosol. Enoyl-[acyl-carrier-protein] reductase (NADH) (n-C12:1) (EC 1.3.1.9), encoded by WP_080022521.1.
- Cis-dodec-5-enoyl-[acyl-carrier protein] (n-C12:1) + H+ + Malonyl-[acyl-carrier protein] → 3-oxo-cis-myristol-7-eoyl-[acyl-carrier protein] + Acyl carrier protein + CO2 in the cytosol. 3-oxoacyl-[acyl-carrier-protein] synthase (n-C14:1) (EC 2.3.1.41), encoded by WP_080022523.1.
- 3-oxo-cis-myristol-7-eoyl-[acyl-carrier protein] + H+ + NADPH → (R)-3-hydroxy-cis-myristol-7-eoyl-[acyl-carrier protein] + NADP+ in the cytosol. 3-oxoacyl-[acyl-carrier-protein] reductase (n-C14:1) (EC 1.1.1.100), encoded by WP_002597351.1 or WP_080022796.1 or WP_080023723.1.
- (R)-3-hydroxy-cis-myristol-7-eoyl-[acyl-carrier protein] → H2O + Trans-3-cis-7-myristoleoyl-[acyl-carrier protein] in the cytosol. 3-hydroxyacyl-[acyl-carrier-protein] dehydratase (n-C14:1) (EC 4.2.1.61), encoded by WP_080022525.1.
- H+ + NADH + Trans-3-cis-7-myristoleoyl-[acyl-carrier protein] → NAD+ + Cis-tetradec-7-enoyl-[acyl-carrier protein] (n-C14:1) in the cytosol. Enoyl-[acyl-carrier-protein] reductase (NADH) (n-C14:1) (EC 1.3.1.9), encoded by WP_080022521.1.
- H+ + Malonyl-[acyl-carrier protein] + Cis-tetradec-7-enoyl-[acyl-carrier protein] (n-C14:1) → 3-oxo-cis-palm-9-eoyl-[acyl-carrier protein] + Acyl carrier protein + CO2 in the cytosol. 3-oxoacyl-[acyl-carrier-protein] synthase (n-C16:1) (EC 2.3.1.41), encoded by WP_080022523.1.
- 3-oxo-cis-palm-9-eoyl-[acyl-carrier protein] + H+ + NADPH → (R)-3-hydroxy-cis-palm-9-eoyl-[acyl-carrier protein] + NADP+ in the cytosol. 3-oxoacyl-[acyl-carrier-protein] reductase (n-C16:1) (EC 1.1.1.100), encoded by WP_002597351.1 or WP_080022796.1 or WP_080023723.1.
- (R)-3-hydroxy-cis-palm-9-eoyl-[acyl-carrier protein] → H2O + Trans-3-cis-9-palmitoleoyl-[acyl-carrier protein] in the cytosol. 3-hydroxyacyl-[acyl-carrier-protein] dehydratase (n-C16:1) (EC 4.2.1.61), encoded by WP_080022525.1.
- H+ + NADH + Trans-3-cis-9-palmitoleoyl-[acyl-carrier protein] → Cis-hexadec-9-enoyl-[acyl-carrier protein] (n-C16:1) + NAD+ in the cytosol. Enoyl-[acyl-carrier-protein] reductase (NADH) (n-C16:1) (EC 1.3.1.9), encoded by WP_080022521.1.
- 2 D-Alanine + ATP ⇌ ADP + D-Alanyl-D-alanine + H+ + Phosphate in the cytosol. D-alanine-D-alanine ligase (reversible) (EC 6.3.2.4), encoded by WP_080024235.1.
- D-Alanyl-D-alanine + ATP + UDP-N-acetylmuramoyl-L-alanyl-D-gamma-glutamyl-meso-2,6-diaminopimelate → ADP + H+ + Phosphate + UDP-N-acetylmuramoyl-L-alanyl-D-glutamyl-meso-2,6-diaminopimeloyl-D-alanyl-D-alanine in the cytosol. UDP-N-acetylmuramoyl-L-alanyl-D-glutamyl-meso-2,6-diaminopimeloyl-D-alanyl-D-alanine synthetase (EC 6.3.2.10), encoded by WP_080022718.1.
- Undecaprenyl phosphate + UDP-N-acetylmuramoyl-L-alanyl-D-glutamyl-meso-2,6-diaminopimeloyl-D-alanyl-D-alanine → Undecaprenyl-diphospho-N-acetylmuramoyl-L-alanyl-D-glutamyl-meso-2,6-diaminopimeloyl-D-alanyl-D-alanine + UMP in the cytosol. Phospho-N-acetylmuramoyl-pentapeptide-transferase (meso-2,6-diaminopimelate) (EC 2.7.8.13), encoded by WP_080022717.1.
- UDP-N-acetyl-D-glucosamine + Undecaprenyl-diphospho-N-acetylmuramoyl-L-alanyl-D-glutamyl-meso-2,6-diaminopimeloyl-D-alanyl-D-alanine → H+ + Undecaprenyl-diphospho-N-acetylmuramoyl-(N-acetylglucosamine)-L-ala-D-glu-meso-2,6-diaminopimeloyl-D-ala-D-ala + UDP in the cytosol. UDP-N-acetylglucosamine-N-acetylmuramyl-(pentapeptide)pyrophosphoryl-undecaprenol N-acetylglucosamine transferase (EC 2.4.1.227), encoded by WP_080022088.1 or WP_080024208.1.
- Undecaprenyl-diphospho-N-acetylmuramoyl-(N-acetylglucosamine)-L-ala-D-glu-meso-2,6-diaminopimeloyl-D-ala-D-ala [cytosol] ⇌ Undecaprenyl-diphospho-N-acetylmuramoyl-(N-acetylglucosamine)-L-ala-D-glu-meso-2,6-diaminopimeloyl-D-ala-D-ala [extracellular space]. PBP substrate translocator, encoded by WP_080022714.1.
- Two linked disacharide pentapeptide murein units (uncrosslinked, middle of chain) + Undecaprenyl-diphospho-N-acetylmuramoyl-(N-acetylglucosamine)-L-ala-D-glu-meso-2,6-diaminopimeloyl-D-ala-D-ala → H+ + Three linked disacharide pentapeptide murein units (uncrosslinked, middle of chain) + Undecaprenyl diphosphate in the extracellular space. Murein polymerizing transglycosylase 2 (three linked units), encoded by WP_080023889.1.
- Three linked disacharide pentapeptide murein units (uncrosslinked, middle of chain) → 2 D-Alanine + Three disacharide linked murein units (pentapeptide crosslinked tetrapeptide (A2pm->D-ala) tetrapeptide corsslinked tetrapeptide (A2pm->D-ala)) (middle of chain) in the extracellular space. Murein crosslinking transpeptidase 1A:(A2pm->D-ala) (periplasm), encoded by WP_080022253.1 or WP_080023889.1.
- H2O + Three disacharide linked murein units (pentapeptide crosslinked tetrapeptide (A2pm->D-ala) tetrapeptide corsslinked tetrapeptide (A2pm->D-ala)) (middle of chain) → D-Alanine + Three disacharide linked murein units (tetrapeptide crosslinked tetrapeptide (A2pm->D-ala) & tetrapeptide corsslinked tetrapeptide (A2pm->D-ala)) (middle of chain) in the extracellular space. Murein D,D-carboxypeptidase (murein5px4px4p) (periplasm) (EC 3.4.16.4), encoded by WP_080023714.1.
- H2O + Undecaprenyl diphosphate → H+ + Phosphate + Undecaprenyl phosphate in the extracellular space. Undecaprenyl-diphosphatase (periplasm), encoded by WP_080021706.1.
- 2 Undecaprenyl-diphospho-N-acetylmuramoyl-(N-acetylglucosamine)-L-ala-D-glu-meso-2,6-diaminopimeloyl-D-ala-D-ala → 2 H+ + Two linked disacharide pentapeptide murein units (uncrosslinked, middle of chain) + 2 Undecaprenyl diphosphate in the extracellular space. Murein polymerizing transglycosylase, encoded by WP_080023889.1.
- Two linked disacharide pentapeptide murein units (uncrosslinked, middle of chain) → D-Alanine + Two disacharide linked murein units, pentapeptide crosslinked tetrapeptide (A2pm->D-ala) (middle of chain) in the extracellular space. Murein crosslinking transpeptidase 1A:(A2pm->D-ala) (periplasm), encoded by WP_080022253.1 or WP_080023889.1.
- H2O + Two disacharide linked murein units, pentapeptide crosslinked tetrapeptide (A2pm->D-ala) (middle of chain) → D-Alanine + Two disacharide linked murein units, tetrapeptide corsslinked tetrapeptide (A2pm->D-ala) (middle of chain) in the extracellular space. Murein D,D-carboxypeptidase (murein5px4p) (periplasm) (EC 3.4.16.4), encoded by WP_080023714.1.
- Two linked disacharide pentapeptide murein units (uncrosslinked, middle of chain) → D-Alanyl-D-alanine + Two disacharide linked murein units, pentapeptide corsslinked tripeptide (A2pm->A2pm) (middle of chain) in the extracellular space. Murein crosslinking transpeptidase 1B:(A2pm->A2pm) (periplasm), encoded by WP_080023889.1.
- H2O + Two linked disacharide pentapeptide murein units (uncrosslinked, middle of chain) → D-Alanine + Two linked disacharide pentapeptide and tetrapeptide murein units (uncrosslinked, middle of chain) in the extracellular space. Murein D,D-carboxypeptidase (murein5p5p) (periplasm) (EC 3.4.16.4), encoded by WP_080023714.1.
- H2O + Two linked disacharide pentapeptide and tetrapeptide murein units (uncrosslinked, middle of chain) → D-Alanine + Two linked disacharide tetrapeptide murein units (uncrosslinked, middle of chain) in the extracellular space. Murein D,D-carboxypeptidase (murein5p4p) (periplasm) (EC 3.4.16.4), encoded by WP_080023714.1.
- ATP [cytosol] + CoA [cytosol] + Dodecanoate (n-C12:0) [periplasm] + H+ [periplasm] → AMP [cytosol] + Dodecanoyl-CoA (n-C12:0CoA) [cytosol] + H+ [cytosol] + Diphosphate [cytosol]. Fatty-acid-CoA ligase (dodecanoate transport via vectoral Co-A coupling), no gene assigned.
- Dodecanoyl-CoA (n-C12:0CoA) + H2O → CoA + Dodecanoate (n-C12:0) + H+ in the cytosol. Fatty-acid-CoA thioesterase (dodecanoate) (EC 3.1.2.2), no gene assigned.
- ATP [cytosol] + CoA [cytosol] + H+ [periplasm] + Tetradecenoate (n-C14:1) [periplasm] → AMP [cytosol] + H+ [cytosol] + Diphosphate [cytosol] + Tetradecenoyl-CoA (n-C14:1CoA) [cytosol]. Fatty-acid-CoA ligase (tetradecenoate transport via vectoral Co-A coupling), no gene assigned.
- H2O + Tetradecenoyl-CoA (n-C14:1CoA) → CoA + H+ + Tetradecenoate (n-C14:1) in the cytosol. Fatty-acid-CoA thioesterase (tetradecenoate), no gene assigned.
- ATP [cytosol] + CoA [cytosol] + H+ [periplasm] + Hexadecenoate (n-C16:1) [periplasm] → AMP [cytosol] + H+ [cytosol] + Hexadecenoyl-CoA (n-C16:1CoA) [cytosol] + Diphosphate [cytosol]. Fatty-acid-CoA ligase (hexadecenoate transport via vectoral Co-A coupling), no gene assigned.
- H2O + Hexadecenoyl-CoA (n-C16:1CoA) → CoA + H+ + Hexadecenoate (n-C16:1) in the cytosol. Fatty-acid-CoA thioesterase (hexadecenoate), no gene assigned.
- Acetyl-CoA + D-Glucosamine 1-phosphate → N-Acetyl-D-glucosamine 1-phosphate + CoA + H+ in the cytosol. Glucosamine-1-phosphate N-acetyltransferase (EC 2.3.1.157), encoded by WP_002598994.1.
- N-Acetyl-D-glucosamine 1-phosphate + H+ + UTP → Diphosphate + UDP-N-acetyl-D-glucosamine in the cytosol. UDP-N-acetylglucosamine diphosphorylase (EC 2.7.7.23), encoded by WP_002598994.1.
- Phosphoenolpyruvate + UDP-N-acetyl-D-glucosamine → Phosphate + UDP-N-acetyl-3-O-(1-carboxyvinyl)-D-glucosamine in the cytosol. UDP-N-acetylglucosamine 1-carboxyvinyltransferase (EC 2.5.1.7), encoded by WP_080022106.1 or WP_080024282.1.
- H+ + NADPH + UDP-N-acetyl-3-O-(1-carboxyvinyl)-D-glucosamine → NADP+ + UDP-N-acetylmuramate in the cytosol. UDP-N-acetylenolpyruvoylglucosamine reductase (EC 1.3.1.98), encoded by WP_080022009.1.
- L-Alanine + ATP + UDP-N-acetylmuramate → ADP + H+ + Phosphate + UDP-N-acetylmuramoyl-L-alanine in the cytosol. UDP-N-acetylmuramoyl-L-alanine synthetase (EC 6.3.2.8), encoded by WP_080023574.1.
- ATP + D-Glutamate + UDP-N-acetylmuramoyl-L-alanine → ADP + H+ + Phosphate + UDP-N-acetylmuramoyl-L-alanyl-D-glutamate in the cytosol. UDP-N-acetylmuramoyl-L-alanyl-D-glutamate synthetase (EC 6.3.2.9), encoded by WP_080023601.1.
- Meso-2,6-Diaminoheptanedioate + ATP + UDP-N-acetylmuramoyl-L-alanyl-D-glutamate → ADP + H+ + Phosphate + UDP-N-acetylmuramoyl-L-alanyl-D-gamma-glutamyl-meso-2,6-diaminopimelate in the cytosol. UDP-N-acetylmuramoyl-L-alanyl-D-glutamyl-meso-2,6-diaminopimelate synthetase (EC 6.3.2.13), encoded by WP_040413606.1 or WP_080022719.1.
- CTP + D-Glucose 1-phosphate + H+ ⇌ Diphosphate + CDP-glucose in the cytosol. Alpha-D-glucose cytidylyltransferase (EC 2.7.7.33), no gene assigned.
- CDP-glucose → H2O + CDP-4-dehydro-6-deoxy-D-glucose in the cytosol. CDP glucose 4 6 dehydratase (EC 4.2.1.45), no gene assigned.
- H+ + NADH + CDP-4-dehydro-6-deoxy-D-glucose → H2O + NAD+ + CDP-4-dehydro-3-6-dideoxy-D-glucose in the cytosol. CDP 4 dehydro 6 deoxyglucose reductase, no gene assigned.
- H+ + NADH + CDP-4-dehydro-3-6-dideoxy-D-glucose → NAD+ + CDP-abequose in the cytosol. CDP abequose synthase, no gene assigned.
- CDP-abequose + Undecaprenyl diphosphate galactose-rhamnose-mannose → CDP + H+ + Undecaprenyl diphosphate galactose-rhamnose-mannose-abequose in the cytosol. Abequosyl transferase, no gene assigned.
- Acetyl-CoA + Undecaprenyl diphosphate galactose-rhamnose-mannose-abequose → CoA + Undecaprenyl diphosphate galactose-rhamnose-mannose-abequose-acetyl in the cytosol. O-antigen Acetyl-Transferase, no gene assigned.
- DTTP + D-Glucose 1-phosphate + H+ → DTDPglucose + Diphosphate in the cytosol. Glucose-1-phosphate thymidylyltransferase (EC 2.7.7.24), encoded by WP_080021610.1.
- DTDPglucose → DTDP-4-dehydro-6-deoxy-D-glucose + H2O in the cytosol. DTDPglucose 4,6-dehydratase (EC 4.2.1.46), encoded by WP_080021612.1 or WP_080021617.1.
- DTDP-4-dehydro-6-deoxy-D-glucose → DTDP-4-dehydro-6-deoxy-L-mannose in the cytosol. DTDP-4-dehydrorhamnose 3,5-epimerase (EC 5.1.3.13), encoded by WP_080021611.1.
- DTDP-4-dehydro-6-deoxy-L-mannose + H+ + NADPH → DTDP-L-rhamnose + NADP+ in the cytosol. DTDP-4-dehydrorhamnose reductase (EC 1.1.1.133), no gene assigned.
- DTDP-L-rhamnose + Undecaprenyl diphosphate galactose → DTDP + H+ + Undecaprenyl diphosphate galactose-rhamnose in the cytosol. Rhamnosyl transferase, no gene assigned.
- GDP-D-mannose + Undecaprenyl diphosphate galactose-rhamnose → GDP + H+ + Undecaprenyl diphosphate galactose-rhamnose-mannose in the cytosol. Mannosyl transferase, no gene assigned.
- D-Glucose 1-phosphate + H+ + UTP → Diphosphate + UDPglucose in the cytosol. UTP-glucose-1-phosphate uridylyltransferase (irreversible) (EC 2.7.7.9), encoded by WP_080021632.1 or WP_080021644.1.
- H2O + 2 NAD+ + UDPglucose → 3 H+ + 2 NADH + UDP-D-glucuronate in the cytosol. UDPglucose 6-dehydrogenase (EC 1.1.1.22), no gene assigned.
- D-Fructose 6-phosphate + L-Glutamine → D-Glucosamine 6-phosphate + L-Glutamate in the cytosol. Glutamine-fructose-6-phosphate transaminase (EC 2.6.1.16), encoded by WP_080023846.1.
- D-Glucosamine 1-phosphate ⇌ D-Glucosamine 6-phosphate in the cytosol. Phosphoglucosamine mutase (EC 5.4.2.10), encoded by WP_002598836.1.
- D-Glutamate ⇌ L-Glutamate in the cytosol. Glutamate racemase (EC 5.1.1.3), encoded by WP_080023502.1.
- GDP + H+ + D-Mannose 1-phosphate → GDP-D-mannose + Phosphate in the cytosol. Mannose-1-phosphate guanylyltransferase (GDP) (EC 2.7.7.22), encoded by WP_002598786.1.
- H2O + Two linked disacharide pentapeptide and tripeptide murein units (uncrosslinked, middle of chain) → D-Alanine + Two linked disacharide tetrapeptide and tripeptide murein units (uncrosslinked, middle of chain) in the extracellular space. Murein D,D-carboxypeptidase (murein5p3p) (periplasm) (EC 3.4.16.4), encoded by WP_080023714.1.
- H2O + Undecaprenyl diphosphate → H+ + Phosphate + Undecaprenyl phosphate in the cytosol. Undecaprenyl-diphosphatase, encoded by WP_080021706.1 or WP_080022221.1.
- 2 H+ + Undecaprenyl phosphate + UDPgalactose → UMP + Undecaprenyl diphosphate galactose in the cytosol. Undecaprenol-phosphate galactosephosphotransferase, no gene assigned.

Genes: WP_080022525.1, WP_002597351.1, WP_080022796.1, WP_080023723.1, WP_080022523.1, WP_080024235.1, WP_080022521.1, WP_002598994.1, WP_080021610.1, WP_080021632.1, WP_080021644.1, WP_080023846.1, WP_080023502.1, WP_002598786.1, WP_080022253.1, WP_080023889.1, WP_080023714.1, WP_080022717.1, WP_002598836.1, WP_080021611.1, WP_080021612.1, WP_080021617.1, WP_040413606.1, WP_080022719.1, WP_080022714.1, WP_080022106.1, WP_080024282.1, WP_080022088.1, WP_080024208.1, WP_080023601.1, WP_080023574.1, WP_080022009.1, WP_080021706.1, WP_080022221.1, WP_080022718.1